Organism: Flavobacterium commune. Proteins placed by automatic annotation (unreviewed entries).

Sub-pathway: thiamine phosphate from 4-amino-2-methyl-5-diphosphomethylpyrimidine and 4-methyl-5-(2-phosphoethyl)-thiazole
Step 1 of 1: thiamine phosphate synthase (EC 2.5.1.3). Genes: thiE (BIW12_08345, A0A1D9PA53)
  2-[(2R,5Z)-2-carboxy-4-methylthiazol-5(2H)-ylidene]ethyl phosphate + 4-amino-2-methyl-5-(diphosphooxymethyl)pyrimidine + 2 H(+) = thiamine phosphate + CO2 + diphosphate [RHEA:47844]
  4-methyl-5-(2-phosphooxyethyl)-thiazole + 4-amino-2-methyl-5-(diphosphooxymethyl)pyrimidine + H(+) = thiamine phosphate + diphosphate [RHEA:22328]
  2-(2-carboxy-4-methylthiazol-5-yl)ethyl phosphate + 4-amino-2-methyl-5-(diphosphooxymethyl)pyrimidine + 2 H(+) = thiamine phosphate + CO2 + diphosphate [RHEA:47848]

Sub-pathway: thiamine diphosphate from thiamine phosphate
Step 1 of 1: thiamine-phosphate kinase (EC 2.7.4.16). Genes: thiL (BIW12_07465, A0A1D9P9T5)
  thiamine phosphate + ATP = thiamine diphosphate + ADP [RHEA:15913]

Not placed at a step:
Member: phosphomethylpyrimidine synthase (EC 4.1.99.17). Genes: thiC (BIW12_08360, A0A1D9PA67)
  5-amino-1-(5-phospho-beta-D-ribosyl)imidazole + S-adenosyl-L-methionine = 4-amino-2-methyl-5-(phosphooxymethyl)pyrimidine + CO + 5'-deoxyadenosine + formate + L-methionine + 3 H(+) [RHEA:24840]
Member: thiazole synthase (EC 2.8.1.10). Genes: thiG (BIW12_08340, A0A1D9PAA1)
  [ThiS sulfur-carrier protein]-C-terminal-Gly-aminoethanethioate + 2-iminoacetate + 1-deoxy-D-xylulose 5-phosphate = [ThiS sulfur-carrier protein]-C-terminal Gly-Gly + 2-[(2R,5Z)-2-carboxy-4-methylthiazol-5(2H)-ylidene]ethyl phosphate + 2 H2O + H(+) [RHEA:26297]

Pathway: thiamine diphosphate biosynthesis (cofactor biosynthesis) in Flavobacterium commune.
